1076744.3 (emmamglass/ProbioticsAndWomensHealth): Glycolysis / Gluconeogenesis
Organism: Allofranklinella schreckenbergeri
25 reactions and 34 genes.
The model file names no subsystems; reactions are grouped by the subsystem or pathway that their identifiers have in BiGG, VMH, KEGG or MetaCyc, so a group may be only a fragment of its pathway.
Identifiers like aay:WYH_01154 are KEGG genes, often of other species, which seem to stand in for this genome's matching genes.

reaction | equation | compartment | EC | gene rule | PMID
Ethanol:Cytochrome C Oxidoreductase | Ethanol + Pyrroloquinoline-quinone -> Acetaldehyde + PQQH2 | cytosol | 1.1.2.8 | aay:WYH_01154 | -
ALCOHOL-DEHYDROG-RXN | NAD + Ethanol <-> NADH + H+ + Acetaldehyde | cytosol | 1.1.1.1, 1.1.1.71 | pact:CA264_20025 or dac:Daci_2414 or nwe:SAMEA3174300_1348 | -
Aldehyde Dehydrogenase, Putative / Antiquitin, Putative | H2O + NADP + Acetaldehyde <-> NADPH + Acetate + 2 H+ | cytosol | 1.2.1.3, 1.2.1.4, 1.2.1.5 | ppk:U875_05340 | -
Acetyl-Coa Synthetase | ATP + CoA + Acetate -> PPi + AMP + Acetyl-CoA + H+ | cytosol | 6.2.1.1 | psu:Psesu_0239 or ali:AZOLI_p10191 | -
DIHYDLIPACETRANS-RXN | Acetyl-CoA + Dihydrolipoamide <-> S-Acetyldihydrolipoamide + CoA | cytosol | 2.3.1.12 | otk:C6570_11195 or dca:Desca_0775 | -
2-(alpha-Hydroxyethyl)thiamine diphosphate:lipoamide | Lipoamide + 2-Hydroxyethyl-ThPP <-> TPP + S-Acetyldihydrolipoamide | cytosol | 1.2.4.1 | oto:ADJ79_01685 | -
pyruvate dehydrogenase E1 component alpha subunit | Pyruvate + TPP + H+ -> CO2 + 2-Hydroxyethyl-ThPP | cytosol | 1.2.4.1, 2.2.1.6, 4.1.1.1 | acio:EAG14_08655 or hyb:Q5W_12860 or oto:ADJ79_01685 | -
Acetate--Coa Ligase (Adp-Forming) | ATP + CoA + Acetate <-> ADP + Phosphate + Acetyl-CoA | cytosol | 6.2.1.13 | mez:Mtc_1391 | -
Aldehyde Dehydrogenase, Putative (Aldh) | H2O + NAD + Acetaldehyde <-> NADH + Acetate + 2 H+ | cytosol | 1.2.1.3, 1.2.1.5 | aak:AA2016_2685 | -
Itp:Oxaloacetate Carboxy-Lyase (Adding Itp; Phosphoenolpyruvate-Forming) | Oxaloacetate + ITP -> IDP + CO2 + Phosphoenolpyruvate | cytosol | 4.1.1.32 | tbz:BK011_03200 or cser:CCO03_01230 | -
ATP:pyruvate 2-O-phosphotransferase | ADP + Phosphoenolpyruvate + H+ <-> ATP + Pyruvate | cytosol | 2.7.1.40 | rsm:CMR15_mp30096 | -
Gtp:Oxaloacetate Carboxy-Lyase (Adding Gtp;Phosphoenolpyruvate-Forming) | Oxaloacetate + GTP <-> CO2 + GDP + Phosphoenolpyruvate | cytosol | 4.1.1.32 | tbz:BK011_03200 or cser:CCO03_01230 | -
14-3-2-protein | 2-Phospho-D-glycerate <-> H2O + Phosphoenolpyruvate | cytosol | 4.2.1.11 | dia:Dtpsy_0912 | -
2-Phospho-D-glycerate 2,3-phosphomutase | 3-Phosphoglycerate <-> 2-Phospho-D-glycerate | cytosol | 5.4.2.1, 5.4.2.11, 5.4.2.12 | acio:EAG14_19075 or amon:H9L24_11060 or saci:Sinac_5943 | -
RXN-6182 | 6-O-phosphonato-alpha-D-glucopyranose <-> 6-O-phosphonato-beta-D-fructofuranose | cytosol | 5.3.1.9 | pbh:AAW51_0975 or aav:Aave_0944 | -
D-fructose 1,6-diphosphatase | 1,6-di-O-phosphonato-beta-D-fructofuranose + H2O <-> Phosphate + 6-O-phosphonato-beta-D-fructofuranose | cytosol | 3.1.3.11 | acra:BSY15_3944 | -
6-phosphofructokinase | ATP + 6-O-phosphonato-beta-D-fructofuranose <-> ADP + H+ + 1,6-di-O-phosphonato-beta-D-fructofuranose | cytosol | 2.7.1.11 | rbn:RBXJA2T_16767 | -
1,6-Diphosphofructose aldolase | 1,6-di-O-phosphonato-beta-D-fructofuranose <-> Glycerone-phosphate + Glyceraldehyde3-phosphate | cytosol | 4.1.2.13 | psu:Psesu_0062 | -
Triosephosphate Isomerase | Glyceraldehyde3-phosphate <-> Glycerone-phosphate | cytosol | 5.3.1.1 | otk:C6570_09525 | -
3-phosphoglyceraldehyde dehydrogenase | NAD + Phosphate + Glyceraldehyde3-phosphate <-> 1,3-Bisphospho-D-glycerate + NADH + H+ | cytosol | 1.2.1.12, 1.2.1.59 | acra:BSY15_1190 | -
3-PGK | ATP + 3-Phosphoglycerate <-> ADP + 1,3-Bisphospho-D-glycerate | cytosol | 2.7.2.3 | acid:CBP33_18200 | -
Phosphoglucomutase | Glucose-1-phosphate <-> D-glucose-6-phosphate | cytosol | 5.4.2.2, 5.4.2.5 | stur:STURON_00823 | -
Glucose-6-Phosphate Isomerase | D-glucose-6-phosphate <-> beta-D-Glucose 6-phosphate | cytosol | 5.1.3.15, 5.3.1.9 | pbh:AAW51_0975 or srh:BAY15_0072 or aav:Aave_0944 | -
Glucose-6-Phosphate Isomerase | beta-D-Glucose 6-phosphate <-> D-fructose-6-phosphate | cytosol | 5.3.1.9 | pbh:AAW51_0975 or aav:Aave_0944 | -
Enzyme N6-(Dihydrolipoyl)Lysine:Nad+ Oxidoreductase; Dihydrolipoyl Dehydrogenase | NAD + Dihydrolipoamide-E <-> NADH + H+ + Enzyme N6-(lipoyl)lysine | cytosol | 1.8.1.4 | pcq:PcP3B5_36010 or otk:C6570_11205 or ack:C380_10915 | -

Genes: rsm:CMR15_mp30096, aay:WYH_01154, acio:EAG14_08655, hyb:Q5W_12860, oto:ADJ79_01685, acra:BSY15_1190, tbz:BK011_03200, cser:CCO03_01230, acra:BSY15_3944, acio:EAG14_19075, amon:H9L24_11060, saci:Sinac_5943, pact:CA264_20025, dac:Daci_2414, nwe:SAMEA3174300_1348, psu:Psesu_0239, ali:AZOLI_p10191, pbh:AAW51_0975, srh:BAY15_0072, aav:Aave_0944, stur:STURON_00823, otk:C6570_11195, dca:Desca_0775, ppk:U875_05340, mez:Mtc_1391, pcq:PcP3B5_36010, otk:C6570_11205, ack:C380_10915, otk:C6570_09525, psu:Psesu_0062, dia:Dtpsy_0912, acid:CBP33_18200, rbn:RBXJA2T_16767, aak:AA2016_2685